Organism: Blautia liquoris. Proteins placed by automatic annotation (unreviewed entries).

Other members. Genes: INP51_06525 (A0A7M2RM17)

Pathway: guanine degradation (purine metabolism) in Blautia liquoris.
